Organism: Penicillium rubens Wisconsin 54-1255. Proteins placed by automatic annotation (unreviewed entries).

Member: pyridoxal 5'-phosphate synthase (glutamine hydrolyzing) (EC 4.3.3.6). Genes: Pc22g15930 (B6HQD1)
  aldehydo-D-ribose 5-phosphate + D-glyceraldehyde 3-phosphate + L-glutamine = pyridoxal 5'-phosphate + L-glutamate + phosphate + 3 H2O + H(+) [RHEA:31507]

Pathway: pyridoxal 5'-phosphate biosynthesis (cofactor biosynthesis) in Penicillium rubens Wisconsin 54-1255.
